EMBL GEMs Thermoleophilum album ATCC 35263: Tyrosine, Tryptophan, and Phenylalanine Metabolism
Organism: Thermoleophilum album ATCC 35263
19 reactions and 21 genes.
The model file names no subsystems; reactions are grouped by the subsystem or pathway that their identifiers have in BiGG, VMH, KEGG or MetaCyc, so a group may be only a fragment of its pathway.

- D-Erythrose 4-phosphate + H2O + Phosphoenolpyruvate → 2-Dehydro-3-deoxy-D-arabino-heptonate 7-phosphate + Phosphate in the cytosol. 3-deoxy-D-arabino-heptulosonate 7-phosphate synthetase (EC 2.5.1.54), encoded by WP_093118468.1.
- 2-Dehydro-3-deoxy-D-arabino-heptonate 7-phosphate → 3-Dehydroquinate + Phosphate in the cytosol. 3-dehydroquinate synthase (EC 4.2.3.4), encoded by WP_093117851.1.
- 3-Dehydroquinate → 3-Dehydroshikimate + H2O in the cytosol. 3-dehydroquinate dehydratase, irreversible (EC 4.2.1.10), encoded by WP_093115685.1 or WP_093117853.1.
- 3-Dehydroshikimate + H+ + NADPH ⇌ NADP+ + Shikimate in the cytosol. Shikimate dehydrogenase (EC 1.1.1.282), encoded by WP_093117825.1.
- ATP + Shikimate → ADP + H+ + Shikimate 5-phosphate in the cytosol. Shikimate kinase (EC 2.7.1.71), no gene assigned.
- Phosphoenolpyruvate + Shikimate 5-phosphate ⇌ 5-O-(1-Carboxyvinyl)-3-phosphoshikimate + Phosphate in the cytosol. 3-phosphoshikimate 1-carboxyvinyltransferase (EC 2.5.1.19), encoded by WP_093118464.1.
- 5-O-(1-Carboxyvinyl)-3-phosphoshikimate → Chorismate + Phosphate in the cytosol. Chorismate synthase (EC 4.2.3.5), encoded by WP_093117849.1.
- Chorismate + L-Glutamine → Anthranilate + L-Glutamate + H+ + Pyruvate in the cytosol. Anthranilate synthase (EC 4.1.3.27), encoded by WP_093115792.1 or (WP_093117718.1 and WP_093117720.1).
- Anthranilate + 5-Phospho-alpha-D-ribose 1-diphosphate → Diphosphate + N-(5-Phospho-D-ribosyl)anthranilate in the cytosol. Anthranilate phosphoribosyltransferase (EC 2.4.2.18), encoded by WP_093117722.1.
- N-(5-Phospho-D-ribosyl)anthranilate → 1-(2-Carboxyphenylamino)-1-deoxy-D-ribulose 5-phosphate in the cytosol. Phosphoribosylanthranilate isomerase (irreversible) (EC 5.3.1.24), encoded by WP_093117728.1.
- 1-(2-Carboxyphenylamino)-1-deoxy-D-ribulose 5-phosphate + H+ → C'-(3-Indolyl)-glycerol 3-phosphate + CO2 + H2O in the cytosol. Indole-3-glycerol-phosphate synthase (EC 4.1.1.48), encoded by WP_093117725.1.
- C'-(3-Indolyl)-glycerol 3-phosphate + L-Serine → Glyceraldehyde 3-phosphate + H2O + L-Tryptophan in the cytosol. Tryptophan synthase (indoleglycerol phosphate) (EC 4.2.1.20), encoded by WP_093117730.1 and WP_093117732.1.
- 2-Oxoglutarate + L-Phenylalanine ⇌ L-Glutamate + Phenylpyruvate in the cytosol. Phenylalanine transaminase (EC 2.6.1.9), encoded by WP_093116196.1 or WP_093118017.1 or WP_093118225.1.
- 2-Oxoglutarate + L-Tyrosine ⇌ 3-(4-Hydroxyphenyl)pyruvate + L-Glutamate in the cytosol. Tyrosine transaminase (EC 2.6.1.1, 2.6.1.5, 2.6.1.57), encoded by WP_093118017.1.
- CoA + Phenylpyruvate + Ferredoxin (oxidized form 4:2) ⇌ CO2 + H+ + Phenylacetyl-CoA + Ferredoxin (reduced form 4:2) in the cytosol. Indolepyruvate ferredoxin oxidoreductase (phenylpyvurate), no gene assigned.
- Chorismate → Prephenate in the cytosol. Chorismate mutase (EC 5.4.99.5), encoded by WP_093116165.1 or WP_093118468.1 or WP_093118470.1.
- NAD+ + Prephenate → 3-(4-Hydroxyphenyl)pyruvate + CO2 + NADH in the cytosol. Prephenate dehydrogenase (EC 1.3.1.12), encoded by WP_093118464.1 or WP_093118466.1.
- H+ + Prephenate → CO2 + H2O + Phenylpyruvate in the cytosol. Prephenate dehydratase (EC 4.2.1.91), encoded by WP_093116165.1.
- Indole + L-Serine → H2O + L-Tryptophan in the cytosol. Tryptophan synthase (indole) (EC 4.2.1.20), encoded by WP_093117730.1.